A KEGG organism pathway
Organism: Phaeoacremonium minimum (Eukaryotes > Fungi > Ascomycetes > Sordariomycetes)
Projected from a reference pathway through KEGG orthologs, so not all of it need apply to this organism.

## Genes
  UCRPA7_2833: putative rho gtpase protein [K04392]
  UCRPA7_2212: putative cell division control protein 42 protein [K04393]
  UCRPA7_7852: putative cmgc gsk protein kinase protein [K03083; EC 2.7.11.26]
  UCRPA7_6762: putative phosphatidylinositol 3-kinase tor2 protein [K07203; EC 2.7.11.1]

Name of this pathway: Integrin signaling - Phaeoacremonium minimum
KEGG pathway tmn04518
